O-Antigen nucleotide sugar biosynthesis - Fervidibacter sacchari
KEGG pathway fsh00541
Organism: Fervidibacter sacchari (Prokaryotes > Bacteria > Bacteria incertae sedis > Fervidibacter)
Derived from the reference map by orthology, which does not show that the pathway is active here.
Class: Metabolism > Glycan biosynthesis and metabolism

dTDP-L-Rha biosynthesis, Glc-1P => dTDP-L-Rha (module M00793, complete in this genome):
(1) D-Glucose 1-phosphate => dTDP-glucose. dTTP + D-Glucose 1-phosphate <=> Diphosphate + dTDP-glucose (R02328, EC 2.7.7.24). Catalysed by glucose-1-phosphate thymidylyltransferase: Q2T83_11405.
(2) dTDP-glucose => dTDP-4-oxo-6-deoxy-D-glucose. dTDP-glucose <=> dTDP-4-oxo-6-deoxy-D-glucose + H2O (R06513, EC 4.2.1.46). Catalysed by dTDP-glucose 4,6-dehydratase: Q2T83_05440, rfbB (Q2T83_15565).
(3) dTDP-4-oxo-6-deoxy-D-glucose <=> dTDP-4-dehydro-beta-L-rhamnose (R06514, EC 5.1.3.13). Catalysed by dTDP-4-dehydrorhamnose 3,5-epimerase: Q2T83_15015.
(4) dTDP-4-dehydro-beta-L-rhamnose => dTDP-L-rhamnose. dTDP-L-rhamnose + NADP+ <=> dTDP-4-dehydro-beta-L-rhamnose + NADPH + H+ (R02777, EC 1.1.1.133). Catalysed by dTDP-4-dehydrorhamnose reductase: rfbD (Q2T83_08025).

UDP-GalNAcA biosynthesis, UDP-GlcNAc => UDP-GalNAcA (module M01036, partly present):
(1) UDP-N-acetyl-alpha-D-glucosamine => UDP-N-acetyl-2-amino-2-deoxy-D-glucuronate. UDP-N-acetyl-alpha-D-glucosamine + 2 NAD+ + H2O <=> UDP-N-acetyl-2-amino-2-deoxy-D-glucuronate + 2 NADH + 2 H+ (R00421, EC 1.1.1.136). Catalysed by UDP-N-acetyl-D-glucosamine dehydrogenase: Q2T83_07605.
(2) UDP-N-acetyl-2-amino-2-deoxy-D-glucuronate <=> UDP-N-acetyl-D-galactosaminuronic acid (R08706, EC 5.1.3.45). Catalysed by UDP-N-acetylglucosamine/UDP-N-acetyl-alpha-D-glucosaminouronate 4-epimerase: Q2T83_05450.
(3) From the substrate of step 1: UDP-N-acetyl-alpha-D-glucosamine <=> UDP-N-acetyl-D-galactosamine (R00418, EC 5.1.3.7). Catalysed by UDP-N-acetylglucosamine/UDP-N-acetyl-alpha-D-glucosaminouronate 4-epimerase: Q2T83_05450.
(4) UDP-N-acetyl-D-galactosamine => UDP-N-acetyl-D-galactosaminuronic acid. Reaction R06894. No gene is listed for this step.

GDP-D-Rha biosynthesis, GDP-Man => GDP-D-Rha (module M01018, partly present):
(1) GDP-mannose => GDP-4-dehydro-6-deoxy-D-mannose. Reaction R00888. No gene is listed for this step.
(2) GDP-4-dehydro-6-deoxy-D-mannose => GDP-6-deoxy-D-mannose. GDP-6-deoxy-D-mannose + NAD+ <=> GDP-4-dehydro-6-deoxy-D-mannose + NADH + H+ (R03397, EC 1.1.1.281). Catalysed by GDP-4-dehydro-6-deoxy-D-mannose reductase: Q2T83_18055. Alternatively: GDP-6-deoxy-D-mannose + NADP+ <=> GDP-4-dehydro-6-deoxy-D-mannose + NADPH + H+ (R03399, EC 1.1.1.281). Catalysed by GDP-4-dehydro-6-deoxy-D-mannose reductase: Q2T83_18055.

Further reactions:
  UDP-glucose => UDP-glucuronate. UDP-glucose + H2O + 2 NAD+ <=> UDP-glucuronate + 2 NADH + 2 H+ (R00286, EC 1.1.1.22). Catalysed by UDPglucose 6-dehydrogenase: Q2T83_05905.
  UDP-N-acetyl-2-amino-2-deoxy-D-glucuronate => UDP-2-acetamido-2-deoxy-alpha-D-ribo-hex-3-uluronate. UDP-N-acetyl-2-amino-2-deoxy-D-glucuronate + NAD+ <=> UDP-2-acetamido-2-deoxy-alpha-D-ribo-hex-3-uluronate + NADH + H+ (R10140, EC 1.1.1.335). Catalysed by UDP-N-acetyl-2-amino-2-deoxyglucuronate dehydrogenase: Q2T83_00705, Q2T83_02475.
  GDP-4-dehydro-6-deoxy-D-mannose => GDP-4-amino-4,6-dideoxy-alpha-D-mannose. GDP-4-amino-4,6-dideoxy-alpha-D-mannose + 2-Oxoglutarate <=> GDP-4-dehydro-6-deoxy-D-mannose + L-Glutamate (R10460, EC 2.6.1.102). Catalysed by perosamine synthetase: Q2T83_13535.
  UDP-N-acetyl-alpha-D-glucosamine <=> UDP-N-acetyl-D-mannosamine (R00420, EC 5.1.3.14). Catalysed by UDP-N-acetylglucosamine 2-epimerase (non-hydrolysing): wecB (Q2T83_15830).
  D-Glucose 1-phosphate <=> UDP-glucose. UTP + D-Glucose 1-phosphate <=> Diphosphate + UDP-glucose (R00289, EC 2.7.7.9). Catalysed by UTP--glucose-1-phosphate uridylyltransferase: Q2T83_01950, Q2T83_05760.
  N-Acetyl-alpha-D-glucosamine 1-phosphate => UDP-N-acetyl-alpha-D-glucosamine. UTP + N-Acetyl-alpha-D-glucosamine 1-phosphate <=> Diphosphate + UDP-N-acetyl-alpha-D-glucosamine (R00416, EC 2.7.7.23). Catalysed by bifunctional UDP-N-acetylglucosamine pyrophosphorylase / glucosamine-1-phosphate N-acetyltransferase: Q2T83_10610, Q2T83_14445.

Other genes on the map:
  Q2T83_15760: GDP-mannose 4,6-dehydratase [K08679; EC 5.1.3.6]

Modules complete in this genome:
  CMP-KDO biosynthesis, ribulose-5P => CMP-KDO (M00063)
  dTDP-L-Rha biosynthesis, Glc-1P => dTDP-L-Rha (M00793)
